Organism: Flagellimonas hymeniacidonis. Proteins placed by automatic annotation (unreviewed entries).

Sub-pathway: glycine from L-serine
Step 1 of 1: glycine hydroxymethyltransferase (EC 2.1.2.1). Genes: glyA (FVB32_12905, A0A5C8V4Q1)
  (6R)-5,10-methylene-5,6,7,8-tetrahydrofolate + glycine + H2O = (6S)-5,6,7,8-tetrahydrofolate + L-serine [RHEA:15481]

Pathway: glycine biosynthesis (amino-acid biosynthesis) in Flagellimonas hymeniacidonis.
